Pathway: Taurine and hypotaurine metabolism - Actinomyces viscosus
KEGG pathway avc00430
Organism: Actinomyces viscosus (Prokaryotes > Bacteria > Actinomycetota > Actinomyces)
Genes are placed on KEGG's reference pathway by orthology. The organism may not use every step.
Class: Metabolism > Metabolism of other amino acids

## Phosphate acetyltransferase-acetate kinase pathway, acetyl-CoA => acetate (module M00579, complete in this genome)
(1) Acetyl-CoA <=> Acetyl phosphate. Acetyl-CoA + Orthophosphate <=> CoA + Acetyl phosphate (R00230, EC 2.3.1.8). Catalysed by phosphate acetyltransferase: pta (NCTC10951_00046).
(2) Acetyl phosphate <=> Acetate. ATP + Acetate <=> ADP + Acetyl phosphate (R00315, EC 2.7.2.1). Catalysed by acetate kinase: ackA (NCTC10951_00045).

## Modules complete in this genome
- Phosphate acetyltransferase-acetate kinase pathway, acetyl-CoA => acetate (M00579)
